Pathway: Homologous recombination - Aythya fuligula (tufted duck)
KEGG pathway aful03440
Organism: Aythya fuligula (tufted duck) (Eukaryotes > Animals > Birds > Anseriformes)
Derived from the reference map by orthology, which does not show that the pathway is active here.
Class: Genetic Information Processing > Replication and repair

Interactions and regulation (reference wiring, genes placed by orthology)
* ATM phosphorylates BRCA1.
* BRCA1 binds BRIP1, BARD1, RBBP8, PALB2 and ABRAXAS1.
* BRCA1 is linked to BRCA2 (relation type not given).
* RBBP8 binds MRE11.
* BRIP1 binds TOPBP1.
* PALB2 binds BRCA2.
* RAD50 binds MRE11 and RBBP8.
* RAD50 is linked to NBN (relation type not given).
* BABAM1 binds BABAM2, BRCC3 and ABRAXAS1.
* BABAM1 is linked to UIMC1 (relation type not given).
* SYCP3 inhibits BRCA2.

Genes
* SSBP1 (116494348): single-stranded DNA-binding protein, mitochondrial [K03111]
* RAD50 (116494773): LOW QUALITY PROTEIN: DNA repair protein RAD50 [K10866; EC 3.6.-.-]
* MRE11 (116497392): double-strand break repair protein MRE11 isoform X1 [K10865]
* NBN (116486497): nibrin [K10867]
* ATM (116490910): serine-protein kinase ATM isoform X1 [K04728; EC 2.7.11.1]
* BRCA1 (116498528): breast cancer type 1 susceptibility protein isoform X1 [K10605; EC 2.3.2.27]
* BARD1 (116490764): BRCA1-associated RING domain protein 1 [K10683]
* RBBP8 (116486813): DNA endonuclease RBBP8 [K20773; EC 3.1.-.-]
* BRIP1 (116497321): Fanconi anemia group J protein isoform X1 [K15362; EC 5.6.2.3]
* TOPBP1 (116486475): DNA topoisomerase 2-binding protein 1 [K10728]
* ABRAXAS1 (116488643): BRCA1-A complex subunit Abraxas 1 [K20774]
* UIMC1 (116495048): BRCA1-A complex subunit RAP80 isoform X1 [K20775]
* BABAM1 (116499062): BRISC and BRCA1-A complex member 1 [K20776]
* BABAM2 (116487200): BRISC and BRCA1-A complex member 2 [K12173]
* BRCC3 (116494359): lys-63-specific deubiquitinase BRCC36 [K11864; EC 3.4.19.-]
* PALB2 (116495452): partner and localizer of BRCA2 [K10897]
* BRCA2 (116499758): breast cancer type 2 susceptibility protein isoform X1 [K08775]
* SYCP3 (116488065): synaptonemal complex protein 3 [K19528]
* RPA1 (116497246): replication protein A 70 kDa DNA-binding subunit isoform X1 [K07466]
* RPA2 (116498139): replication protein A 32 kDa subunit [K10739]
* RPA3 (116486009): replication protein A 14 kDa subunit [K10740]
* RAD51 (116490270): DNA repair protein RAD51 homolog 1 [K04482]
* RAD52 (116486631): DNA repair protein RAD52 homolog isoform X1 [K10873]
* RAD51B (116489781): LOW QUALITY PROTEIN: DNA repair protein RAD51 homolog 2 [K10869]
* RAD51C (116497294): DNA repair protein RAD51 homolog 3 [K10870]
* RAD51D (116497469): DNA repair protein RAD51 homolog 4 [K10871]
* XRCC3 (116490344): DNA repair protein XRCC3 [K10880]
* RAD54L (116491835): DNA repair and recombination protein RAD54-like isoform X1 [K10875; EC 5.6.2.-]
* RAD54B (116486510): DNA repair and recombination protein RAD54B [K10877; EC 5.6.2.-]
* POLD3 (116502065): DNA polymerase delta subunit 3 [K03504]
* BLM (116493751): Bloom syndrome protein [K10901; EC 5.6.2.4]
* TOP3A (116495514): DNA topoisomerase 3-alpha [K03165; EC 5.6.2.1]
* TOP3B (116496317): DNA topoisomerase 3-beta-1 [K03165; EC 5.6.2.1]
* EME1 (116496682): crossover junction endonuclease EME1 [K10882; EC 3.1.22.-]
